Pathway: Phenylalanine metabolism - Idiomarina sp. X4
KEGG pathway idi00360
Organism: Idiomarina sp. X4 (Prokaryotes > Bacteria > other Gammaproteobacteria > Idiomarina)
Genes are placed on KEGG's reference pathway by orthology. The organism may not use every step.
Class: Metabolism > Amino acid metabolism

Reactions:
Phenylpyruvate <=> L-Phenylalanine. L-Phenylalanine + 2-Oxoglutarate <=> Phenylpyruvate + L-Glutamate (R00694, EC 2.6.1.1, 2.6.1.9). Catalysed by aspartate aminotransferase: CWC33_09595; histidinol-phosphate aminotransferase: CWC33_09430, CWC33_11545.
Phenylpyruvate => 2-Hydroxyphenylacetate. Phenylpyruvate + Oxygen <=> 2-Hydroxyphenylacetate + CO2 (R01372, EC 1.13.11.27). Catalysed by 4-hydroxyphenylpyruvate dioxygenase: hppD (CWC33_12530).
L-Phenylalanine => 2-Phenylacetamide. L-Phenylalanine + Oxygen <=> 2-Phenylacetamide + CO2 (R00698, EC 1.11.1.21). Catalysed by catalase-peroxidase: katG (CWC33_05170), katG (CWC33_11295).
L-Phenylalanine => L-Tyrosine. Tetrahydrobiopterin + L-Phenylalanine + Oxygen <=> Dihydrobiopterin + L-Tyrosine + H2O (R01795, EC 1.14.16.1). Catalysed by phenylalanine-4-hydroxylase: CWC33_12545.
